Organism: Paenibacillus popilliae ATCC 14706. Proteins placed by automatic annotation (unreviewed entries).

Member: glycerol-3-phosphate dehydrogenase [NAD(P)(+)] (EC 1.1.1.94); glycerol-3-phosphate dehydrogenase (NAD(+)) (EC 1.1.1.8). Genes: gpsA (PPOP_1232, M9LGU4)
  sn-glycerol 3-phosphate + NAD(+) = dihydroxyacetone phosphate + NADH + H(+) [RHEA:11092]
  sn-glycerol 3-phosphate + NADP(+) = dihydroxyacetone phosphate + NADPH + H(+) [RHEA:11096]
Member: heptaprenylglyceryl phosphate synthase (EC 2.5.1.n9). Genes: pcrB (PPOP_0907, M9LMV5)
  sn-glycerol 1-phosphate + all-trans-heptaprenyl diphosphate = 3-heptaprenyl-sn-glycero-1-phosphate + diphosphate [RHEA:33495]

Pathway: glycerophospholipid metabolism (membrane lipid metabolism) in Paenibacillus popilliae ATCC 14706.
